Organism: Homo sapiens

Components:
- SCO2 (Cytochrome c oxidase assembly factor SCO2, UniProt O43819)
- NUBPL (Iron-sulfur cluster transfer protein NUBPL, UniProt Q8TB37)
- NUBP2 (Cytosolic Fe-S cluster assembly factor NUBP2, UniProt Q9Y5Y2)

hu.MAP: huMAP3_09478.1
Evidence: machine learning method evidence used in automatic assertion (ECO:0008004)

Complex: Predicted complex NUBP2-NUBPL-SCO2
Complex Portal accession: CPX-25426